A KEGG organism pathway
Organism: Cylindrospermopsis raciborskii (Prokaryotes > Bacteria > Cyanobacteriota > Cylindrospermopsis)
Genes are placed on KEGG's reference pathway by orthology. The organism may not use every step.

## Reactions
* Phosphatidate => CDP-diacylglycerol. CTP + Phosphatidate <=> Diphosphate + CDP-diacylglycerol (R01799, EC 2.7.7.41). Catalysed by phosphatidate cytidylyltransferase: L3I90_08020.
* 1,2-Diacyl-sn-glycerol => Phosphatidate. ATP + 1,2-Diacyl-sn-glycerol <=> ADP + Phosphatidate (R02240, EC 2.7.1.107). Catalysed by diacylglycerol kinase (ATP): L3I90_14700.
* sn-Glycero-3-phosphocholine => sn-Glycerol 3-phosphate + Choline. sn-Glycero-3-phosphocholine + H2O <=> Choline + sn-Glycerol 3-phosphate (R01030, EC 3.1.4.46). Catalysed by glycerophosphoryl diester phosphodiesterase: L3I90_00865, L3I90_02305, L3I90_13320.
* sn-Glycerol 3-phosphate <=> Glycerone phosphate. sn-Glycerol 3-phosphate + NAD+ <=> Glycerone phosphate + NADH + H+ (R00842, EC 1.1.1.94). Catalysed by glycerol-3-phosphate dehydrogenase (NAD(P)+): L3I90_01165.
* 1-Acyl-sn-glycerol 3-phosphate => Phosphatidate. Phosphatidate + CoA <=> 1-Acyl-sn-glycerol 3-phosphate + Acyl-CoA (R02241, EC 2.3.1.51). Catalysed by 1-acyl-sn-glycerol-3-phosphate acyltransferase: L3I90_07990.
* sn-Glycerol 3-phosphate <=> Glycerone phosphate. sn-Glycerol 3-phosphate + NADP+ <=> Glycerone phosphate + NADPH + H+ (R00844, EC 1.1.1.94). Catalysed by glycerol-3-phosphate dehydrogenase (NAD(P)+): L3I90_01165.
* sn-Glycerol 3-phosphate => 1-Acyl-sn-glycerol 3-phosphate. Acyl phosphate + sn-Glycerol 3-phosphate <=> 1-Acyl-sn-glycerol 3-phosphate + Orthophosphate (R12241, EC 2.3.1.275). Catalysed by acyl phosphate:glycerol-3-phosphate acyltransferase: plsY (L3I90_15205).
* sn-Glycero-3-phosphoethanolamine => Ethanolamine + sn-Glycerol 3-phosphate. sn-Glycero-3-phosphoethanolamine + H2O <=> Ethanolamine + sn-Glycerol 3-phosphate (R01470, EC 3.1.4.46). Catalysed by glycerophosphoryl diester phosphodiesterase: L3I90_00865, L3I90_02305, L3I90_13320.
* CDP-diacylglycerol => Phosphatidylglycerophosphate. CDP-diacylglycerol + sn-Glycerol 3-phosphate <=> CMP + Phosphatidylglycerophosphate (R01801, EC 2.7.8.5). Catalysed by CDP-diacylglycerol---glycerol-3-phosphate 3-phosphatidyltransferase: pgsA (L3I90_00425).

This pathway is Glycerophospholipid metabolism - Cylindrospermopsis raciborskii.
KEGG pathway crk00564
Class: Metabolism > Lipid metabolism
